chorismate biosynthesis from 3-dehydroquinate

Organism: Yersinia pestis CO92
Source: YPES214092Cyc 21.5 (computationally predicted pathway/genome database)

Identifier: PWY-6163
Pathway class: Chorismate Biosynthesis
Part of: chorismate biosynthesis I
Evidence: computational

Steps:
1. 3-dehydroquinate => H2O + 3-dehydroshikimate (EC 4.2.1.10; 3-DEHYDROQUINATE-DEHYDRATASE-RXN)
   enzyme: 3-dehydroquinate dehydratase, encoded by aroQ (YPO3660)
2. 3-dehydroshikimate + NAD(P)H + H+ => shikimate + NAD(P)+ (EC 1.1.1.282; RXN-7968)
   no enzyme is linked to this step in the database
3. H+ + 3-dehydroshikimate + NADPH => shikimate + NADP+ (EC 1.1.1.25; SHIKIMATE-5-DEHYDROGENASE-RXN)
   enzyme: shikimate 5-dehydrogenase, encoded by aroE (YPO1610), aroE (YPO0246)
   follows step 1
4. shikimate + ATP => H+ + shikimate 3-phosphate + ADP (EC 2.7.1.71; SHIKIMATE-KINASE-RXN)
   enzyme: shikimate kinase II, encoded by aroL (YPO3215)
   enzyme: shikimate kinase I, encoded by aroK (YPO0151)
   follows step 2
5. shikimate 3-phosphate + phosphoenolpyruvate => 5-enolpyruvyl-shikimate 3-phosphate + phosphate (EC 2.5.1.19; 2.5.1.19-RXN)
   enzyme: 3-phosphoshikimate 1-carboxyvinyltransferase, encoded by aroA (YPO1390)
6. 5-enolpyruvyl-shikimate 3-phosphate => phosphate + chorismate (EC 4.2.3.5; CHORISMATE-SYNTHASE-RXN)
   enzyme: chorismate synthase, encoded by aroC (YPO2751)

Genes (7): aroQ, YPO_RS09045, aroE, aroL, aroK, aroA, aroC
